Chorismate biosynthesis in Burkholderia puraquae

Class: Metabolic intermediate biosynthesis. Proteins placed by automatic annotation (unreviewed entries).

Sub-pathway: chorismate from D-erythrose 4-phosphate and phosphoenolpyruvate
Step 1 of 7: 3-deoxy-7-phosphoheptulonate synthase (EC 2.5.1.54). Genes: B7G54_26535 (A0A1X1PAY9), B7G54_10780 (A0A1X1PJZ5), B7G54_08105 (A0A1X1PKY4), B7G54_05210 (A0A1X1PM48)
  D-erythrose 4-phosphate + phosphoenolpyruvate + H2O = 7-phospho-2-dehydro-3-deoxy-D-arabino-heptonate + phosphate [RHEA:14717]
Step 2 of 7: 3-dehydroquinate synthase (EC 4.2.3.4). Genes: aroB (B7G54_32195, A0A1X1P7W2)
  7-phospho-2-dehydro-3-deoxy-D-arabino-heptonate = 3-dehydroquinate + phosphate [RHEA:21968]
Step 3 of 7: 3-dehydroquinate dehydratase (EC 4.2.1.10). Genes: aroQ (B7G54_34245, A0A1X1P6V0), aroQ (B7G54_29580, A0A1X1P9C4), aroQ (B7G54_17115, A0A1X1PFN1)
  3-dehydroquinate = 3-dehydroshikimate + H2O [RHEA:21096]
Step 4 of 7: shikimate dehydrogenase (NADP(+)) (EC 1.1.1.25). Genes: aroE (B7G54_34250, A0A1X1P6Y2), aroE (B7G54_29550, A0A1X1P9G7), aroE (B7G54_17120, A0A1X1PFI0)
  shikimate + NADP(+) = 3-dehydroshikimate + NADPH + H(+) [RHEA:17737]
Step 5 of 7: shikimate kinase (EC 2.7.1.71). Genes: aroK (B7G54_32200, A0A1X1P7V0), aroK (B7G54_10765, A0A1X1PJS8), aroK (B7G54_08065, A0A1X1PLH2)
  shikimate + ATP = 3-phosphoshikimate + ADP + H(+) [RHEA:13121]
Step 6 of 7: 3-phosphoshikimate 1-carboxyvinyltransferase (EC 2.5.1.19). Genes: aroA (B7G54_14905, A0A1X1PHQ4)
  3-phosphoshikimate + phosphoenolpyruvate = 5-O-(1-carboxyvinyl)-3-phosphoshikimate + phosphate [RHEA:21256]
Step 7 of 7: chorismate synthase (EC 4.2.3.5). Genes: aroC (B7G54_33950, A0A1X1P729)
  5-O-(1-carboxyvinyl)-3-phosphoshikimate = chorismate + phosphate [RHEA:21020]
